One subsystem of EMBL GEMs Tetragenococcus muriaticus DSM 15685, a genome-scale metabolic model of Tetragenococcus muriaticus DSM 15685: 3 reactions and 3 genes.
The model file names no subsystems; reactions are grouped by the subsystem or pathway that their identifiers have in BiGG, VMH, KEGG or MetaCyc, so a group may be only a fragment of its pathway.

1. Malic enzyme (NAD), EC 1.1.1.39
   L-Malate + Nicotinamide adenine dinucleotide → CO2 + Nicotinamide adenine dinucleotide - reduced + Pyruvate  (cytosol)
   Genes: WP_028790297.1

2. Malic enzyme (NADP), EC 1.1.1.40
   L-Malate + Nicotinamide adenine dinucleotide phosphate → CO2 + Nicotinamide adenine dinucleotide phosphate - reduced + Pyruvate  (cytosol)
   Genes: WP_028790297.1

3. Inorganic diphosphatase, EC 3.6.1.1
   H2O + Diphosphate → H+ + 2 Phosphate  (cytosol)
   Genes: WP_028790309.1 or WP_028791115.1

Genes: WP_028790297.1, WP_028790309.1, WP_028791115.1

Subsystem: Anaplerotic Reactions